Organism: Spiroplasma turonicum. Proteins placed by automatic annotation (unreviewed entries).

Sub-pathway: (S)-lactate from pyruvate
Step 1 of 1: L-lactate dehydrogenase (EC 1.1.1.27). Genes: ldh (STURON_00133, A0A0K1P5C1)
  (S)-lactate + NAD(+) = pyruvate + NADH + H(+) [RHEA:23444]

Pathway: pyruvate fermentation to lactate (fermentation) in Spiroplasma turonicum.
